Pathway: Phenylalanine, tyrosine and tryptophan biosynthesis - Streptomyces tsukubensis
KEGG pathway stsu00400
Organism: Streptomyces tsukubensis (Prokaryotes > Bacteria > Actinomycetota > Streptomyces)
Projected from a reference pathway through KEGG orthologs, so not all of it need apply to this organism.
Class: Metabolism > Amino acid metabolism

[Shikimate pathway, phosphoenolpyruvate + erythrose-4P => chorismate (module M00022, partly present)]
Step 1: Phosphoenolpyruvate + D-Erythrose 4-phosphate => 2-Dehydro-3-deoxy-D-arabino-heptonate 7-phosphate. Phosphoenolpyruvate + D-Erythrose 4-phosphate + H2O <=> 2-Dehydro-3-deoxy-D-arabino-heptonate 7-phosphate + Orthophosphate (R01826, EC 2.5.1.54). Catalysed by 3-deoxy-7-phosphoheptulonate synthase: B7R87_07170.
Step 2: 2-Dehydro-3-deoxy-D-arabino-heptonate 7-phosphate => 3-Dehydroquinate. 2-Dehydro-3-deoxy-D-arabino-heptonate 7-phosphate <=> 3-Dehydroquinate + Orthophosphate (R03083, EC 4.2.3.4). Catalysed by 3-dehydroquinate synthase: B7R87_04210.
Step 3: 3-Dehydroquinate <=> 3-Dehydroshikimate. 3-Dehydroquinate <=> 3-Dehydroshikimate + H2O (R03084, EC 4.2.1.10). Catalysed by 3-dehydroquinate dehydratase II: B7R87_04205.
Step 4: 3-Dehydroshikimate <=> Shikimate. Reaction R02413. No gene is listed for this step.
Step 5: Shikimate => Shikimate 3-phosphate. ATP + Shikimate <=> ADP + Shikimate 3-phosphate (R02412, EC 2.7.1.71). Catalysed by shikimate kinase: B7R87_04215.
Step 6: Shikimate 3-phosphate <=> 5-O-(1-Carboxyvinyl)-3-phosphoshikimate. Phosphoenolpyruvate + Shikimate 3-phosphate <=> Orthophosphate + 5-O-(1-Carboxyvinyl)-3-phosphoshikimate (R03460, EC 2.5.1.19). Catalysed by 3-phosphoshikimate 1-carboxyvinyltransferase: B7R87_22925.
Step 7: 5-O-(1-Carboxyvinyl)-3-phosphoshikimate => Chorismate. 5-O-(1-Carboxyvinyl)-3-phosphoshikimate <=> Chorismate + Orthophosphate (R01714, EC 4.2.3.5). Catalysed by chorismate synthase: B7R87_04220.

[Tryptophan biosynthesis, chorismate => tryptophan (module M00023, partly present)]
Step 1: Chorismate => Anthranilate. Chorismate + Ammonia <=> Anthranilate + Pyruvate + H2O (R00985, EC 4.1.3.27). Catalysed by anthranilate synthase component I: B7R87_06820. Alternatively: Chorismate + L-Glutamine <=> Anthranilate + Pyruvate + L-Glutamate (R00986, EC 4.1.3.27). Catalysed by anthranilate synthase component I: B7R87_06820.
Step 2: Anthranilate <=> N-(5-Phospho-D-ribosyl)anthranilate. N-(5-Phospho-D-ribosyl)anthranilate + Diphosphate <=> Anthranilate + 5-Phospho-alpha-D-ribose 1-diphosphate (R01073, EC 2.4.2.18). Catalysed by anthranilate phosphoribosyltransferase: B7R87_00395, B7R87_07335.
Step 3: N-(5-Phospho-D-ribosyl)anthranilate <=> 1-(2-Carboxyphenylamino)-1-deoxy-D-ribulose 5-phosphate (R03509, EC 5.3.1.24). Catalysed by phosphoribosylanthranilate isomerase: B7R87_00415; phosphoribosyl isomerase A: B7R87_06840.
Step 4: 1-(2-Carboxyphenylamino)-1-deoxy-D-ribulose 5-phosphate <=> Indoleglycerol phosphate. 1-(2-Carboxyphenylamino)-1-deoxy-D-ribulose 5-phosphate <=> Indoleglycerol phosphate + CO2 + H2O (R03508, EC 4.1.1.48). Catalysed by indole-3-glycerol phosphate synthase: B7R87_00420, B7R87_06800.
Step 5: Indoleglycerol phosphate <=> L-Tryptophan. L-Serine + Indoleglycerol phosphate <=> L-Tryptophan + D-Glyceraldehyde 3-phosphate + H2O (R02722, EC 4.2.1.20). Catalysed by tryptophan synthase alpha chain: B7R87_00400, B7R87_06785; tryptophan synthase beta chain: B7R87_06790.

[Phenylalanine biosynthesis, chorismate => phenylpyruvate => phenylalanine (module M00024, partly present)]
Step 1: Chorismate <=> Prephenate (R01715, EC 5.4.99.5). Catalysed by chorismate mutase: B7R87_06625; chorismate mutase: B7R87_20790, B7R87_13730; chorismate mutase: B7R87_05500.
Step 2: Prephenate => Phenylpyruvate. Prephenate <=> Phenylpyruvate + H2O + CO2 (R01373, EC 4.2.1.51). Catalysed by prephenate dehydratase: B7R87_15750.
Step 3: Phenylpyruvate <=> L-Phenylalanine. L-Phenylalanine + 2-Oxoglutarate <=> Phenylpyruvate + L-Glutamate (R00694, EC 2.6.1.1, 2.6.1.9). Catalysed by aspartate aminotransferase: B7R87_20135, B7R87_00305; histidinol-phosphate aminotransferase: B7R87_15840, B7R87_05985, B7R87_06855.

[Tyrosine biosynthesis, chorismate => HPP => tyrosine (module M00025, partly present)]
Step 1: Chorismate <=> Prephenate. Reaction R01715 (B7R87_06625, B7R87_20790, B7R87_13730, B7R87_05500), as in step 1 of module M00024.
Step 2: Prephenate <=> 3-(4-Hydroxyphenyl)pyruvate. Prephenate + NAD+ <=> 3-(4-Hydroxyphenyl)pyruvate + CO2 + NADH + H+ (R01728, EC 1.3.1.12). Catalysed by prephenate dehydrogenase: B7R87_00110, B7R87_05495.
Step 3: 3-(4-Hydroxyphenyl)pyruvate <=> L-Tyrosine. L-Tyrosine + 2-Oxoglutarate <=> 3-(4-Hydroxyphenyl)pyruvate + L-Glutamate (R00734, EC 2.6.1.1, 2.6.1.9). Catalysed by aspartate aminotransferase: B7R87_20135, B7R87_00305; histidinol-phosphate aminotransferase: B7R87_15840, B7R87_05985, B7R87_06855.

[Further reactions]
  L-Arogenate => L-Phenylalanine. L-Arogenate <=> L-Phenylalanine + H2O + CO2 (R00691, EC 4.2.1.51). Catalysed by prephenate dehydratase: B7R87_15750.
  Chorismate => (4R,5R)-4,5-Dihydroxycyclohexa-1(6),2-diene-1-carboxylate. Chorismate + H2O <=> (4R,5R)-4,5-Dihydroxycyclohexa-1(6),2-diene-1-carboxylate + Pyruvate (R10583, EC 3.3.2.13). Catalysed by chorismatase: B7R87_01750.
  Indoleglycerol phosphate <=> Indole. Indoleglycerol phosphate <=> Indole + D-Glyceraldehyde 3-phosphate (R02340, EC 4.2.1.20). Catalysed by tryptophan synthase alpha chain: B7R87_00400, B7R87_06785; tryptophan synthase beta chain: B7R87_06790.
  Indole => L-Tryptophan. L-Serine + Indole <=> L-Tryptophan + H2O (R00674, EC 4.2.1.20). Catalysed by tryptophan synthase alpha chain: B7R87_00400, B7R87_06785; tryptophan synthase beta chain: B7R87_06790.

[Compounds on the reference map, across all species]
Phosphoenolpyruvate; L-Tryptophan; L-Phenylalanine; L-Tyrosine; Anthranilate; 5-Phospho-alpha-D-ribose 1-diphosphate; Phenylpyruvate; 3,4-Dihydroxybenzoate; Chorismate; Prephenate; D-Erythrose 4-phosphate; Quinate; D-Fructose 1,6-bisphosphate; L-Aspartate 4-semialdehyde; Indole; Shikimate; 3-Hydroxybenzoate; L-Arogenate; 3-Dehydroquinate; D-Fructose 1-phosphate; 3-(4-Hydroxyphenyl)pyruvate; 5-O-(1-Carboxyvinyl)-3-phosphoshikimate; 1-(2-Carboxyphenylamino)-1-deoxy-D-ribulose 5-phosphate; 3-Dehydroshikimate; Shikimate 3-phosphate; Indoleglycerol phosphate; N-(5-Phospho-D-ribosyl)anthranilate; 2-Dehydro-3-deoxy-D-arabino-heptonate 7-phosphate; 6-Deoxy-5-ketofructose 1-phosphate; 2-Amino-3,7-dideoxy-D-threo-hept-6-ulosonic acid; L-Homophenylalanine; 2-Oxo-4-phenylbutyric acid; 2-Benzylmalic acid; 3-Benzylmalic acid; (4R,5R)-4,5-Dihydroxycyclohexa-1(6),2-diene-1-carboxylate

[Related pathways]
  Glycolysis / Gluconeogenesis; Pentose phosphate pathway; Ubiquinone and other terpenoid-quinone biosynthesis; Tyrosine metabolism; Phenylalanine metabolism; Benzoate degradation; Tryptophan metabolism; Staurosporine biosynthesis; Carbon fixation by Calvin cycle; Folate biosynthesis; Biosynthesis of siderophore group nonribosomal peptides; Biosynthesis of enediyne antibiotics
